Respiration in Odoribacter splanchnicus ERR1204067
Subsystem of AGORA2 Odoribacter splanchnicus ERR1204067, a genome-scale metabolic model of Odoribacter splanchnicus ERR1204067, version 2.01. It holds 9 reactions and 2 genes.
Reactions are grouped by the subsystem they have in other AGORA2 strains.

1. ATP synthase (four protons for one ATP), periplasmatic
   ADP [cytoplasm] + 4 H+ [periplasm] + phosphate [cytoplasm] -> ATP [cytoplasm] + H2O [cytoplasm] + 3 H+ [cytoplasm]

2. cytochrome oxidase bd (ubiquinol-8: 2 protons), periplasmatic
   2 H+ [cytoplasm] + 0.5 O2 [cytoplasm] + Ubiquinol-8 [cytoplasm] -> H2O [cytoplasm] + 2 H+ [periplasm] + Ubiquinone-8 [cytoplasm]

3. hydrogen:ferredoxin oxidoreductase, EC 1.12.7.2
   Reduced ferredoxin -> Oxidized ferredoxin + Hydrogen  (cytoplasm)

4. hydrogenase (ubiquinone-8: 2 protons), periplasmatic
   Hydrogen [cytoplasm] + 2 H+ [cytoplasm] + Ubiquinone-8 [cytoplasm] -> 2 H+ [periplasm] + Ubiquinol-8 [cytoplasm]

5. NADH dehydrogenase (ubiquinone-8 ), EC 1.6.5.3
   H+ + NADH + Ubiquinone-8 -> NAD+ + Ubiquinol-8  (cytoplasm)
   Genes: ERR1204067.contigs.RAST.CDS.1801 or ERR1204067.contigs.RAST.CDS.3671

6. NADH dehydrogenase (ubiquinone-8 & 3.5 protons), periplasmatic
   4.5 H+ [cytoplasm] + NADH [cytoplasm] + Ubiquinone-8 [cytoplasm] -> 3.5 H+ [periplasm] + NAD+ [cytoplasm] + Ubiquinol-8 [cytoplasm]

7. NADH dehydrogenase (demethylmenaquinone-8 & 0 protons), EC 1.6.5.3
   2-Demethylmenaquinone 8 + H+ + NADH -> 2-Demethylmenaquinol 8 + NAD+  (cytoplasm)
   Genes: ERR1204067.contigs.RAST.CDS.1801 or ERR1204067.contigs.RAST.CDS.3671

8. cytochrome oxidase bd (menaquinol-8: 2 protons), periplasmatic
   2 H+ [cytoplasm] + Menaquinol 8 [cytoplasm] + 0.5 O2 [cytoplasm] -> H2O [cytoplasm] + 2 H+ [periplasm] + Menaquinone 8 [cytoplasm]

9. NADH dehydrogenase (menaquinone-8 & 0 protons), EC 1.6.5.3
   H+ + Menaquinone 8 + NADH -> Menaquinol 8 + NAD+  (cytoplasm)
   Genes: ERR1204067.contigs.RAST.CDS.1801 or ERR1204067.contigs.RAST.CDS.3671